L-valine degradation in Maritalea myrionectae

Class: Amino-acid degradation. Proteins placed by automatic annotation (unreviewed entries).

Member: 3-hydroxyisobutyrate dehydrogenase (EC 1.1.1.31). Genes: MXMO3_00084 (A0A2R4M9C2)
  3-hydroxy-2-methylpropanoate + NAD(+) = 2-methyl-3-oxopropanoate + NADH + H(+) [RHEA:17681]
